Glyoxylate and dicarboxylate metabolism in Oceanobacillus massiliensis str N diop
Subsystem of AGORA2 Oceanobacillus massiliensis str N diop, a genome-scale metabolic model of Oceanobacillus massiliensis str N diop, version 2.01. It holds 9 reactions and 6 genes.
Reactions are grouped by the subsystem they have in other AGORA2 strains.

- glyoxylate + H2O + NAD+ → 2 H+ + NADH + oxalate(2-) in the cytoplasm. Glyoxylate Oxidase, encoded by OMHG_RS01470 or OMHG_RS10625. MetaNetX MNXR100304.
- glyoxylate + H+ + NADH → glycolate + NAD+ in the cytoplasm. Glycolate dehydrogenase (NAD) (EC 1.1.1.26), encoded by OMHG_RS00540 and OMHG_RS00540. MetaNetX MNXR2759.
- glyoxylate + H+ + NADPH → glycolate + NADP+ in the cytoplasm. Glycolate Dehydrogenase (NADP) (EC 1.1.1.79), encoded by OMHG_RS00540 and OMHG_RS00540. Rhea 10995; KEGG R00465; MetaNetX MNXR100332.
- 2-phosphonatoglycolate(3-) + H2O → glycolate + phosphate in the cytoplasm. Phosphoglycolate Phosphatase (EC 3.1.3.18), encoded by OMHG_RS09180. MetaNetX MNXR4193.
- H+ + L-tartrate ⇌ CO2 + D-glycerate in the cytoplasm. (R,R)-tartrate carboxy-lyase (D-glycerate-forming) (EC 4.1.1.73), encoded by OMHG_RS12830 and OMHG_RS12830. MetaNetX MNXR93735.
- 2-Hydroxy-3-oxopropanoate + H+ + NADPH ⇌ D-glycerate + NADP+ in the cytoplasm. tartronate semialdehyde reductase, NADP (EC 1.1.1.60), encoded by OMHG_RS15395. MetaNetX MNXR6034.
- NAD+ + L-tartrate ⇌ H+ + NADH + Oxaloglycolate in the cytoplasm. tartrate dehydrogenase (EC 1.1.1.93), encoded by OMHG_RS12830 and OMHG_RS12830. MetaNetX MNXR93883.
- NAD+ + meso-Tartrate ⇌ H+ + NADH + Oxaloglycolate in the cytoplasm. meso-Tartaric acid:NAD+ oxidoreductase (EC 1.1.1.93), encoded by OMHG_RS12830 and OMHG_RS12830. MetaNetX MNXR7120.
- 2-Hydroxy-3-oxopropanoate + H+ + NADH → D-glycerate + NAD+ in the cytoplasm. tartronate semialdehyde reductase irreversible, encoded by OMHG_RS15395.